# Cell cycle organisation > mitosis and meiosis > sister chromatid separation > meiosis II spindle orientation > regulatory protein (JASON)

Organism: Olea europaea
Source: MapMan bin assignment (PLAZA 5.0)

Genes assigned to this bin (1):
- Oeu056851.1

Identifier: 13.3.4.6.1
Parent bin: Cell cycle organisation > mitosis and meiosis > sister chromatid separation > meiosis II spindle orientation
